# St8sia4
Organism: Mus musculus (translated from human by orthology)
Identifier: Q64692
Protein name: CMP-N-acetylneuraminate-poly-alpha-2,8-sialyltransferase

Regulation collected from pathway and interaction resources:
1. St8sia4 (CMP-N-acetylneuraminate-poly-alpha-2,8-sialyltransferase) acts on St8sia4 [HPRD, HPRD-phos; PMID 10660622, 11279095, 11744634]
2. Ar (Androgen receptor) regulates transcription of St8sia4 [HTRIdb; PMID 20610535]
3. Foxp3 (Forkhead box protein P3) regulates transcription of St8sia4 [HTRIdb; PMID 20554955]
4. Glycosylation at Asn74 by St8sia4 [HPRD; PMID 10660622, 11279095, 11744634]
5. Glycosylation at Asn119 by St8sia4 [HPRD; PMID 10660622, 11279095]